Lysine degradation - Desulfonema limicola
KEGG pathway dli00310
Organism: Desulfonema limicola (Prokaryotes > Bacteria > Thermodesulfobacteriota > Desulfonema)
Projected from a reference pathway through KEGG orthologs, so not all of it need apply to this organism.
Class: Metabolism > Amino acid metabolism

## Reactions
5-Oxopentanoate <=> Glutarate. 5-Oxopentanoate + NAD+ + H2O <=> Glutarate + NADH + H+ (R02401, EC 1.2.1.20). Catalysed by succinate-semialdehyde dehydrogenase / glutarate-semialdehyde dehydrogenase: gabD (dnl_12170).
Acetoacetyl-CoA => Acetyl-CoA. 2 Acetyl-CoA <=> CoA + Acetoacetyl-CoA (R00238, EC 2.3.1.9). Catalysed by acetyl-CoA C-acetyltransferase: atoB (dnl_39850), thlA (dnl_45950), dnl_51930.
L-2-Aminoadipate 6-semialdehyde <=> L-2-Aminoadipate (R13037). Catalysed by L-aminoadipate-semialdehyde dehydrogenase: dnl_59030.
[Dihydrolipoyllysine-residue succinyltransferase] S-glutaryldihydrolipoyllysine => Glutaryl-CoA. Glutaryl-CoA + Enzyme N6-(dihydrolipoyl)lysine <=> CoA + [Dihydrolipoyllysine-residue succinyltransferase] S-glutaryldihydrolipoyllysine (R02571, EC 2.3.1.61). Catalysed by 2-oxoglutarate dehydrogenase E2 component (dihydrolipoamide succinyltransferase): sucB (dnl_08180).
Enzyme N6-(dihydrolipoyl)lysine => Enzyme N6-(lipoyl)lysine. Enzyme N6-(dihydrolipoyl)lysine + NAD+ <=> Enzyme N6-(lipoyl)lysine + NADH + H+ (R07618, EC 1.8.1.4). Catalysed by dihydrolipoyl dehydrogenase: lpdA (dnl_08190), dnl_44030.
L-Lysine <=> (3S)-3,6-Diaminohexanoate (R00461, EC 5.4.3.2). Catalysed by lysine 2,3-aminomutase: dnl_63690, dnl_02010, kamA1 (dnl_02350), kamA2 (dnl_25960).
